# Protein processing in endoplasmic reticulum - Pseudochaenichthys georgianus (South Georgia icefish)
KEGG pathway pgeo04141
Organism: Pseudochaenichthys georgianus (South Georgia icefish) (Eukaryotes > Animals > Fishes > other Teleostei)
Derived from the reference map by orthology, which does not show that the pathway is active here.
Class: Genetic Information Processing > Folding, sorting and degradation

[Interactions and regulation (reference wiring, genes placed by orthology)]
- sec13/sec31a/sec31b binds sec23b group (sec23b, sec24b, sec24a, sec24d, sec24c, si:dkey-13n15.2) and sar1b/sar1ab/sar1aa.
- preb activates sar1b/sar1ab/sar1aa.
- ero1a/ero1b activates p4hb group (p4hb, pdia4, pdia6, txndc5).
- bcap31 binds the complex of ssr1 group (ssr1, ssr2, ssr3, ssr4, 117446258 [SSR1]) + sec61a1a group (sec61a1a, sec61b, sec61g, 117446824 [SEC61A]).
- svip inhibits ubxn4 group (ubxn4, ubxn1, ubxn2a, ubxn6, nsfl1c) and nploc4.
- svip binds vcp/zgc:136908.
- ubxn4 group binds vcp/zgc:136908.
- nploc4 binds vcp/zgc:136908 and ufd1l.
- eif2ak3 activates eif2s1b by phosphorylation.
- eif2ak3 activates nfe2l2a.
- eif2s1b activates atf4b.
- atf4b activates ddit3.
- ddit3 inhibits bcl2b.
- nfe2l2a activates ddit3.
- wfs1a/wfs1b inhibits atf6/atf6b.
- atf6/atf6b activates ddit3.
- ern2/ern1 activates traf2b/117452000 [TRAF2]/117456685 [TRAF2] and xbp1.
- traf2b/117452000 [TRAF2]/117456685 [TRAF2] activates map3k5/si:ch211-1i11.3.
- map3k5/si:ch211-1i11.3 activates map2k7.
- map2k7 activates mapk9 group (mapk9, mapk10, mapk8a, mapk8b).
- xbp1 activates ddit3.
- bcl2b inhibits 117451402 [BAX]/zgc:153993.
- 117451402 [BAX]/zgc:153993 activates capn1a group (capn1a, capn1, 117442465 [CAPN1], 117458007 [CAPN1], 117441997 [CAPN2], 117459873 [CAPN2], 117459874 [CAPN2]).

[Genes]
- ost4 (117439848): dolichyl-diphosphooligosaccharide---protein glycosyltransferase subunit 4 [K00730]
- mogs (117447565): mannosyl-oligosaccharide glucosidase [K01228; EC 3.2.1.106]
- man1a1 (117440124): mannosyl-oligosaccharide 1,2-alpha-mannosidase IA [K01230; EC 3.2.1.113]
- 117460291: mannosyl-oligosaccharide 1,2-alpha-mannosidase IA [K01230; EC 3.2.1.113]
- man1a2 (117466738): mannosyl-oligosaccharide 1,2-alpha-mannosidase IB [K01230; EC 3.2.1.113]
- 117442465: calpain-1 catalytic subunit-like [K01367; EC 3.4.22.52]
- 117458007: calpain-1 catalytic subunit-like [K01367; EC 3.4.22.52]
- capn1a (117459872): calpain 1, (mu/I) large subunit a [K01367; EC 3.4.22.52]
- capn1 (117463801): calpain-1 catalytic subunit [K01367; EC 3.4.22.52]
- 117451402: apoptosis regulator BAX-like [K02159]
- zgc:153993 (117463551): apoptosis regulator BAX [K02159]
- bcl2b (117462238): apoptosis regulator Bcl-2 [K02161]
- skp1 (117458285): S-phase kinase-associated protein 1 isoform X1 [K03094]
- 117452000: TNF receptor-associated factor 2-like isoform X1 [K03173; EC 2.3.2.27]
- traf2b (117456137): TNF receptor-associated factor 2 [K03173; EC 2.3.2.27]
- 117456685: TNF receptor-associated factor 2-like [K03173; EC 2.3.2.27]
- eif2s1b (117440376): eukaryotic translation initiation factor 2 subunit 1b [K03237]
- hspa1b (117448856): heat shock 70 kDa protein 1B [K03283]
- 117450714: heat shock 70 kDa protein 1 [K03283]
- hspa8b (117457911): heat shock protein family A (Hsp70) member 8b [K03283]
- hspa8 (117459080): heat shock cognate 71 kDa protein isoform X1 [K03283]
- hsc70 (117460458): heat shock cognate 71 kDa protein [K03283]
- 117465640: cullin 1 [K03347]
- 117441997: calpain-2 catalytic subunit-like [K03853; EC 3.4.22.53]
- 117459873: calpain-2 catalytic subunit-like [K03853; EC 3.4.22.53]
- 117459874: calpain-2 catalytic subunit-like [K03853; EC 3.4.22.53]
- rbx1 (117451336): E3 ubiquitin-protein ligase RBX1 [K03868; EC 2.3.2.32]
- hsp90aa1.2 (117439680): heat shock protein 90, alpha (cytosolic), class A member 1, tandem duplicate 2 [K04079]
- hsp90aa1.1 (117439900): heat shock protein HSP 90-alpha 1 [K04079]
- hsp90ab1 (117440374): heat shock protein HSP 90-beta isoform X1 [K04079]
- atf4b (117451381): activating transcription factor 4b [K04374]
- map3k5 (117439553): mitogen-activated protein kinase kinase kinase 5 isoform X1 [K04426; EC 2.7.11.25]
- si:ch211-1i11.3 (117461107): mitogen-activated protein kinase kinase kinase 5 [K04426; EC 2.7.11.25]
- map2k7 (117446901): dual specificity mitogen-activated protein kinase kinase 7 isoform X1 [K04431; EC 2.7.12.2]
- mapk9 (117453597): mitogen-activated protein kinase 9 [K04440; EC 2.7.11.24]
- mapk10 (117455943): mitogen-activated protein kinase 10 isoform X1 [K04440; EC 2.7.11.24]
- mapk8a (117459620): mitogen-activated protein kinase 8 isoform X1 [K04440; EC 2.7.11.24]
- mapk8b (117464330): LOW QUALITY PROTEIN: mitogen-activated protein kinase 8 [K04440; EC 2.7.11.24]
- ddit3 (117446267): DNA damage-inducible transcript 3 protein [K04452]
- 117453012: ubiquilin-1-like isoform X1 [K04523]
- 117455090: ubiquilin-4-like [K04523]
- 117461229: ubiquilin-4-like [K04523]
- ube2j2 (117447061): ubiquitin-conjugating enzyme E2 J2 [K04554; EC 2.3.2.23]
- ube2g2 (117441930): ubiquitin-conjugating enzyme E2 G2 [K04555; EC 2.3.2.23]
- ssr4 (117449094): translocon-associated protein subunit delta [K04571]
- ganabb (117453652): mannosyl-oligosaccharide alpha-1,3-glucosidase [K05546; EC 3.2.1.207]
- nfe2l2a (117466730): nuclear factor erythroid 2-related factor 2a [K05638]
- ube2d4 (117452144): ubiquitin-conjugating enzyme E2 D4 [K06689; EC 2.3.2.23]
- 117464935: ubiquitin-conjugating enzyme E2 D4-like [K06689; EC 2.3.2.23]
- sec61g (117465753): protein transport protein Sec61 subunit gamma [K07342]
- mbtps2 (117465811): S2P endopeptidase [K07765; EC 3.4.24.85]
- sar1b (117458561): GTP-binding protein SAR1b [K07953; EC 3.6.5.-]
- sar1ab (117460098): secretion associated, Ras related GTPase 1Ab [K07953; EC 3.6.5.-]
- sar1aa (117464905): GTP-binding protein SAR1b [K07953; EC 3.6.5.-]
- pdia3 (117448521): protein disulfide-isomerase A3 [K08056; EC 5.3.4.1]
- 117445475: calreticulin-like [K08057]
- 117445664: calreticulin-like [K08057]
- calr3b (117462325): calreticulin-like [K08057]
- prkcsh (117450780): glucosidase 2 subunit beta isoform X1 [K08288]
- 117463819: glucosidase 2 subunit beta-like [K08288]
- mbtps1 (117448079): membrane-bound transcription factor site-1 protease [K08653; EC 3.4.21.112]
- ern2 (117447907): serine/threonine-protein kinase/endoribonuclease IRE1 [K08852; EC 2.7.11.1, 3.1.26.-]
- ern1 (117451036): serine/threonine-protein kinase/endoribonuclease IRE1-like [K08852; EC 2.7.11.1, 3.1.26.-]
- eif2ak3 (117467518): eukaryotic translation initiation factor 2-alpha kinase 3 [K08860; EC 2.7.11.1]
- xbp1 (117452730): LOW QUALITY PROTEIN: X-box-binding protein 1 [K09027]
- atf6b (117455156): cyclic AMP-dependent transcription factor ATF-6 beta isoform X1 [K09049]
- atf6 (117445494): cyclic AMP-dependent transcription factor ATF-6 alpha [K09054]
- sec61b (117460263): protein transport protein Sec61 subunit beta [K09481]
- hspa4l (117467673): heat shock protein 110kDa [K09485]
- hyou1 (117458327): hypoxia up-regulated 1 [K09486]
- hsp90b1 (117447855): heat shock protein 90kDa beta [K09487]
- hspa5 (117455758): endoplasmic reticulum chaperone BiP [K09490; EC 5.6.1.10]
- dnaja1 (117442166): dnaJ homolog subfamily A member 1 [K09502]
- dnaja2b (117448042): DnaJ homolog subfamily A member 2 [K09503]
- dnaja2a (117464977): DnaJ homolog subfamily A member 2 [K09503]
- dnajb1a (117450684): DnaJ homolog subfamily B member 1 [K09507]
- dnajb1b (117463985): DnaJ homolog subfamily B member 1 [K09507]
- dnajb2 (117466545): DnaJ homolog subfamily B member 2 [K09508]
- dnajb11 (117443579): DnaJ homolog subfamily B member 11 [K09517]
- dnajb12a (117459693): DnaJ homolog subfamily B member 12 [K09518]
- dnajb12b (117464489): DnaJ homolog subfamily B member 12 [K09518]
- dnajc3b (117463504): DnaJ homolog subfamily C member 3 [K09523]
- dnajc3a (117466721): DnaJ homolog subfamily C member 3 [K09523]
- dnajc5ga (117439520): dnaJ (Hsp40) homolog, subfamily C, member 5 gamma a isoform X1 [K09525]
- 117440717: dnaJ homolog subfamily C member 10-like [K09530; EC 1.8.4.-]
- 117441128: dnaJ homolog subfamily C member 10-like [K09530; EC 1.8.4.-]
- sec63 (117439698): translocation protein SEC63 [K09540]
- cryaa (117459048): crystallin, alpha A [K09541]
- 117458463: alpha-crystallin B chain-like [K09542]
- hspb6 (117460476): heat shock protein beta-6 [K09542]
- bag1 (117462362): BAG family molecular chaperone regulator 1 [K09555]
- bag2 (117459656): BCL2-associated athanogene 2 [K09556]
- stub1 (117464912): E3 ubiquitin-protein ligase CHIP [K09561; EC 2.3.2.27]
- hspbp1 (117451628): hsp70-interacting protein [K09562]
- p4hb (117460357): protein disulfide-isomerase [K09580; EC 5.3.4.1]
- pdia4 (117465936): protein disulfide-isomerase A4 [K09582; EC 5.3.4.1]
- pdia6 (117439682): protein disulfide-isomerase A6 [K09584; EC 5.3.4.1]
- lman1 (117456382): protein ERGIC-53 [K10080]
- lman2 (117453984): vesicular integral-membrane protein VIP36 [K10082]
- edem1 (117446547): ER degradation-enhancing alpha-mannosidase-like protein 1 isoform X1 [K10084]
- edem2 (117449137): ER degradation-enhancing alpha-mannosidase-like protein 2 [K10085]
- edem3 (117445287): ER degradation-enhancing alpha-mannosidase-like protein 3 isoform X1 [K10086]
- 117456353: ER degradation-enhancing alpha-mannosidase-like protein 3 [K10086]
- os9 (117446521): protein OS-9 isoform X1 [K10088]
- fbxo2 (117442931): F-box only protein 2 [K10099]
- 117449980: F-box only protein 6-like [K10100]
- 117452459: ubiquitin-conjugating enzyme E2 G1 [K10575; EC 2.3.2.23]
- ube2g1b (117456690): ubiquitin-conjugating enzyme E2 G1 [K10575; EC 2.3.2.23]
- ube2g1a (117458792): ubiquitin-conjugating enzyme E2 G1 [K10575; EC 2.3.2.23]
- ube2j1 (117440245): ubiquitin-conjugating enzyme E2 J1 [K10578; EC 2.3.2.23]
- ube4b (117449167): ubiquitin conjugation factor E4 B [K10597; EC 2.3.2.27]
- syvn1 (117454179): E3 ubiquitin-protein ligase synoviolin [K10601; EC 2.3.2.27]
- 117439963: E3 ubiquitin-protein ligase AMFR [K10636; EC 2.3.2.36]
- rnf5 (117454936): E3 ubiquitin-protein ligase RNF5/185 [K10666; EC 2.3.2.27]
- rnf185 (117455871): E3 ubiquitin-protein ligase RNF5/185 [K10666; EC 2.3.2.27]
- rad23b (117456641): UV excision repair protein RAD23 [K10839]
- ero1a (117465927): ERO1-like protein alpha [K10950; EC 1.8.4.-]
- sec61a1a (117446700): protein transport protein Sec61 subunit alpha-like 1 [K10956]
- 117446824: protein transport protein Sec61 subunit alpha [K10956]
- ero1b (117450105): ERO1-like protein beta [K10976; EC 1.8.4.-]
- derl1 (117460301): Derlin-1 [K11519]
- uggt2 (117466720): UDP-glucose:glycoprotein glucosyltransferase [K11718; EC 2.4.1.-]
- uggt1 (117467503): UDP-glucose:glycoprotein glucosyltransferase [K11718; EC 2.4.1.-]
- atxn3 (117467722): ataxin-3 [K11863; EC 3.4.22.-]
- sec62 (117462602): translocation protein SEC62 [K12275]
- rpn1 (117446758): dolichyl-diphosphooligosaccharide---protein glycosyltransferase subunit 1 (ribophorin I) [K12666]
- rpn2 (117446814): dolichyl-diphosphooligosaccharide---protein glycosyltransferase subunit 2 (ribophorin II) [K12667]
- dad1 (117462219): dolichyl-diphosphooligosaccharide---protein glycosyltransferase subunit DAD1/OST2 [K12668]
- ddost (117449789): dolichyl-diphosphooligosaccharide---protein glycosyltransferase subunit DDOST/WBP1 [K12670]
- 117446258: translocon-associated protein subunit alpha-like [K13249]
- ssr1 (117465705): translocon-associated protein subunit alpha isoform X1 [K13249]
- ssr2 (117455304): translocon-associated protein subunit beta [K13250]
- ssr3 (117457169): translocon-associated protein subunit gamma [K13251]
- vcp (117452284): transitional endoplasmic reticulum ATPase [K13525]
- zgc:136908 (117463772): transitional endoplasmic reticulum ATPase [K13525]
- yod1 (117447225): ubiquitin thioesterase OTU1 [K13719; EC 3.1.2.-]
- txndc5 (117465542): thioredoxin domain-containing protein 5 [K13984; EC 5.3.4.1]
- derl2 (117456460): Derlin-2/3 [K13989]
- ckap4 (117439032): cytoskeleton-associated protein 4 [K13999]
- rrbp1a (117459869): ribosome-binding protein 1 [K14000]
- sil1 (117454408): nucleotide exchange factor SIL1 [K14001]
- preb (117460967): prolactin regulatory element-binding protein-like [K14003]
- sec13 (117446563): protein SEC13 homolog [K14004]
- sec31a (117455928): LOW QUALITY PROTEIN: protein transport protein Sec31A [K14005]
- sec31b (117464414): protein transport protein Sec31A isoform X1 [K14005]
- sec23b (117455190): protein transport protein Sec23B [K14006]
- si:dkey-13n15.2 (117451879): protein transport protein Sec24C [K14007]
- sec24b (117454115): protein transport protein Sec24B isoform X1 [K14007]
- sec24a (117458560): protein transport protein Sec24A isoform X1 [K14007]
- sec24d (117463633): protein transport protein Sec24D [K14007]
- sec24c (117464442): protein transport protein Sec24C isoform X1 [K14007]
- erlec1 (117459839): endoplasmic reticulum lectin 1 [K14008]
- bcap31 (117449820): B-cell receptor-associated protein 31 [K14009]
- 117449478: translocating chain-associated membrane protein 1 [K14010]
- ubxn6 (117444936): UBX domain-containing protein 6 [K14011]
- nsfl1c (117449411): NSFL1 cofactor p47 [K14012]
- svip (117447783): small VCP/p97-interacting protein [K14014]
- nploc4 (117464741): nuclear protein localization protein 4 [K14015]
- ufd1l (117451966): ubiquitin fusion degradation protein 1 [K14016]
- plaa (117463690): phospholipase A-2-activating protein [K14018]
- wfs1a (117445456): wolfamin [K14020]
- wfs1b (117454048): wolfamin [K14020]
- selenos (117463894): selenoprotein S [K14025]
- sel1l (117439765): SEL1 protein [K14026]
- herpud1 (117449433): homocysteine-responsive endoplasmic reticulum-resident ubiquitin-like domain member 1 protein [K14027]
- tusc3 (117440884): tumor suppressor candidate 3 [K19478]
- 117453853: magnesium transporter protein 1-like [K19478]
- man1b1b (117451914): mannosidase, alpha, class 1B, member 1b isoform X1 [K23741; EC 3.2.1.209]
- man1b1a (117456011): endoplasmic reticulum mannosyl-oligosaccharide 1,2-alpha-mannosidase [K23741; EC 3.2.1.209]
- ubxn4 (117449340): UBX domain-containing protein 1/4 [K24348]
- ubxn1 (117454378): UBX domain-containing protein 1/4 [K24348]
- ubxn2a (117439817): UBX domain-containing protein 2A [K24349]
- ostc (117463667): oligosaccharyltransferase complex subunit OSTC [K26501]
- tmem258 (117448583): transmembrane protein 258 [K26502]
- krtcap2 (117460939): dolichyl-diphosphooligosaccharide--protein glycosyltransferase subunit KCP2 [K28202]
